N-acetylneuraminate degradation in Microbacterium telephonicum

Class: Amino-sugar metabolism. Proteins placed by automatic annotation (unreviewed entries).

Sub-pathway: D-fructose 6-phosphate from N-acetylneuraminate
Step 5 of 5: glucosamine-6-phosphate deaminase (EC 3.5.99.6). Genes: nagB (C7474_2441, A0A498BWV4)
  alpha-D-glucosamine 6-phosphate + H2O = beta-D-fructose 6-phosphate + NH4(+) [RHEA:12172]
